Organism: Colletotrichum gloeosporioides. Proteins placed by automatic annotation (unreviewed entries).

Sub-pathway: glutathione from L-cysteine and L-glutamate
Step 1 of 2: glutamate--cysteine ligase (EC 6.3.2.2). Genes: GCG54_00011528 (A0A8H4FQD2)
  L-cysteine + L-glutamate + ATP = gamma-L-glutamyl-L-cysteine + ADP + phosphate + H(+) [RHEA:13285]
Step 2 of 2: glutathione synthase (EC 6.3.2.3). Genes: GCG54_00006599 (A0A8H4CVM8)
  gamma-L-glutamyl-L-cysteine + glycine + ATP = glutathione + ADP + phosphate + H(+) [RHEA:13557]

Not placed at a step:
Other members. Genes: GCG54_00012012 (A0A8H4CPJ4)

Pathway: glutathione biosynthesis (sulfur metabolism) in Colletotrichum gloeosporioides.
